Organism: Thiorhodococcus mannitoliphagus. Proteins placed by automatic annotation (unreviewed entries).

Member. Genes: hypF (G3480_07515, A0A6P1DVP9)
  C-terminal L-cysteinyl-[HypE protein] + carbamoyl phosphate + ATP + H2O = C-terminal S-carboxamide-L-cysteinyl-[HypE protein] + AMP + phosphate + diphosphate + H(+) [RHEA:55636]

Pathway: [NiFe] hydrogenase maturation (protein modification) in Thiorhodococcus mannitoliphagus.
